A KEGG organism pathway
Organism: Corvus brachyrhynchos (American crow) (Eukaryotes > Animals > Birds > Passeriformes)
The steps and any description are KEGG's general ones. This genome's genes are matched to them by orthology.

## Reactions
- CDP-choline => Phosphatidylcholine. CDP-choline + 1,2-Diacyl-sn-glycerol <=> CMP + Phosphatidylcholine (R01321, EC 2.7.8.2). Catalysed by diacylglycerol cholinephosphotransferase: CHPT1 (103619570); choline/ethanolamine phosphotransferase: CEPT1 (103616479).
- CDP-ethanolamine => Phosphatidylethanolamine. CDP-ethanolamine + 1,2-Diacyl-sn-glycerol <=> CMP + Phosphatidylethanolamine (R02057, EC 2.7.8.1). Catalysed by choline/ethanolamine phosphotransferase: CEPT1.
- Phosphatidate => 1,2-Diacyl-sn-glycerol. Phosphatidate + H2O <=> 1,2-Diacyl-sn-glycerol + Orthophosphate (R02239, EC 3.1.3.4). Catalysed by phospholipid phosphatase: PLPP3 (103615104), PLPP2 (103622162), PLPP1 (103624036); phosphatidate phosphatase LPIN: LPIN3 (103617036), LPIN2 (103618422), LPIN1 (103622785); diacylglycerol diphosphate phosphatase / phosphatidate phosphatase: PLPP5 (103614635), PLPP4 (103624015).
- 1,2-Diacyl-sn-glycerol => Phosphatidate. ATP + 1,2-Diacyl-sn-glycerol <=> ADP + Phosphatidate (R02240, EC 2.7.1.107). Catalysed by diacylglycerol kinase (ATP): 103611952, DGKB (103612316), DGKH (103615135), DGKQ (103616424), DGKE (103619097), DGKI (103619566), DGKZ (103620927), DGKK (103622181), DGKD (103625010).
- sn-Glycerol 3-phosphate <=> Glycerone phosphate. sn-Glycerol 3-phosphate + NAD+ <=> Glycerone phosphate + NADH + H+ (R00842, EC 1.1.1.8). Catalysed by glycerol-3-phosphate dehydrogenase (NAD+): GPD1 (103613218), 103614149, 103619673.
- Glycerone phosphate => Acylglycerone phosphate. Acyl-CoA + Glycerone phosphate <=> CoA + Acylglycerone phosphate (R01013, EC 2.3.1.42). Catalysed by glyceronephosphate O-acyltransferase: GNPAT (103624175).
- 1-Acyl-sn-glycerol 3-phosphate => Phosphatidate. Phosphatidate + CoA <=> 1-Acyl-sn-glycerol 3-phosphate + Acyl-CoA (R02241, EC 2.3.1.51). Catalysed by lysophosphatidate acyltransferase: 103616991, 103618332, AGPAT2 (103623236); lysocardiolipin and lysophospholipid acyltransferase: LCLAT1 (103612680); lysophospholipid acyltransferase 1/2: MBOAT1 (103613191), MBOAT2 (103622847); lysophosphatidic acid acyltransferase / lysophosphatidylinositol acyltransferase: AGPAT3 (103614840), AGPAT4 (103624120); lysophosphatidiate acyltransferase: AGPAT5 (103619181).
- sn-Glycerol 3-phosphate <=> Glycerone phosphate. sn-Glycerol 3-phosphate + FAD <=> Glycerone phosphate + FADH2 (R00848, EC 1.1.5.3). Catalysed by glycerol-3-phosphate dehydrogenase: GPD2 (103616779).
- sn-Glycerol 3-phosphate => 1-Acyl-sn-glycerol 3-phosphate. sn-Glycerol 3-phosphate + Acyl-CoA <=> 1-Acyl-sn-glycerol 3-phosphate + CoA (R00851, EC 2.3.1.15). Catalysed by glycerol-3-phosphate O-acyltransferase 1/2: GPAM (103616271); glycerol-3-phosphate O-acyltransferase 3/4: GPAT4 (103614739), 103622343, 103622344.
- Phosphatidylethanolamine => Ethanolamine phosphate + 1,2-Diacyl-sn-glycerol. Phosphatidylethanolamine + H2O <=> 1,2-Diacyl-sn-glycerol + Ethanolamine phosphate (R02052, EC 3.1.4.62). Catalysed by ceramide phosphoethanolamine synthase / phosphatidylethanolamine phospholipase C: SAMD8 (103623698).
- 1-Acyl-sn-glycero-3-phosphoethanolamine => Phosphatidylethanolamine. Phosphatidylethanolamine + CoA <=> 1-Acyl-sn-glycero-3-phosphoethanolamine + Acyl-CoA (R04480, EC 2.3.1.23). Catalysed by lysophospholipid acyltransferase 1/2: MBOAT1, MBOAT2.
- Monolysocardiolipin => Cardiolipin. Acyl-CoA + Monolysocardiolipin <=> CoA + Cardiolipin (R09037, EC 2.3.1.-). Catalysed by lysocardiolipin and lysophospholipid acyltransferase: LCLAT1.
- 1-Acylglycerophosphoinositol => 1-Phosphatidyl-D-myo-inositol. Acyl-CoA + 1-Acylglycerophosphoinositol <=> CoA + 1-Phosphatidyl-D-myo-inositol (R09034, EC 2.3.1.-). Catalysed by lysocardiolipin and lysophospholipid acyltransferase: LCLAT1; lysophosphatidic acid acyltransferase / lysophosphatidylinositol acyltransferase: AGPAT3, AGPAT4.
- 1-Acyl-sn-glycero-3-phosphoserine => Phosphatidylserine. Acyl-CoA + 1-Acyl-sn-glycero-3-phosphoserine <=> CoA + Phosphatidylserine (R09035, EC 2.3.1.-). Catalysed by lysophospholipid acyltransferase 1/2: MBOAT1, MBOAT2.
- 1-Acyl-sn-glycero-3-phosphoglycerol => Phosphatidylglycerol. Acyl-CoA + 1-Acyl-sn-glycero-3-phosphoglycerol <=> CoA + Phosphatidylglycerol (R09036, EC 2.3.1.-). Catalysed by lysocardiolipin and lysophospholipid acyltransferase: LCLAT1.

## Compounds on the reference map, across all species
Acyl-CoA; L-Serine; Acetaldehyde; sn-Glycerol 3-phosphate; Glycerone phosphate; Choline; Phosphatidylcholine; Ethanolamine; CDP-diacylglycerol; CDP-choline; Phosphatidylglycerol; Ethanolamine phosphate; Phosphatidylethanolamine; Phosphatidate; CDP-glycerol; CDP-ethanolamine; Choline phosphate; sn-Glycerol 1-phosphate; 1,2-Diacyl-sn-glycerol; sn-Glycero-3-phosphocholine; 1-Acyl-sn-glycerol 3-phosphate; 1-Phosphatidyl-D-myo-inositol; N-Methylethanolamine phosphate; sn-Glycero-3-phosphoethanolamine; Phosphatidyl-N-methylethanolamine; Acetylcholine; Phosphatidylserine; Acylglycerone phosphate; 1-Acylglycerophosphoinositol; L-Serine-phosphoethanolamine; Phosphatidylglycerophosphate; 2-Acyl-sn-glycerol 3-phosphate; 1-Acyl-sn-glycero-3-phosphocholine; 2-Acyl-sn-glycero-3-phosphocholine; Phosphatidyl-N-dimethylethanolamine; 1-Acyl-sn-glycero-3-phosphoethanolamine; 3-(O-Geranylgeranyl)-sn-glycerol 1-phosphate; 2,3-Bis-(O-geranylgeranyl)-sn-glycerol 1-phosphate; 2-Acyl-sn-glycero-3-phosphoethanolamine; 2-Acyl-sn-glycero-3-phosphoserine; Aminoacyl-phosphatidylglycerol; Cardiolipin; Triethanolamine; Diethanolamine; Phosphodimethylethanolamine; CDP-2,3-bis-(O-geranylgeranyl)-sn-glycerol; 1-Acyl-sn-glycero-3-phosphoserine; 1-Acyl-sn-glycero-3-phosphoglycerol; Monolysocardiolipin; Diacylglycerylhomoserine; Diacylglyceryl-N,N,N-trimethylhomoserine; 2,3-Bis-(O-geranylgeranyl)-sn-glycero-1-phospho-L-serine; 2,3-Bis-(O-phytanyl)-sn-glycerol 1-phosphate; Heptaprenylglyceryl phosphate; Heptaprenylglycerol; Diacetylheptaprenylglycerol

The pathway described above: Glycerophospholipid metabolism - Corvus brachyrhynchos (American crow)
KEGG pathway cbrc00564
Class: Metabolism > Lipid metabolism

## Modules complete in this genome
- Phosphatidylcholine (PC) biosynthesis, choline => PC (M00090)
- Phosphatidylcholine (PC) biosynthesis, PE => PC (M00091)
- Phosphatidylethanolamine (PE) biosynthesis, ethanolamine => PE (M00092)

## Related pathways
- Glycolysis / Gluconeogenesis; Glycine, serine and threonine metabolism; Glycerolipid metabolism; Inositol phosphate metabolism; Glycosylphosphatidylinositol (GPI)-anchor biosynthesis; Ether lipid metabolism; Pyruvate metabolism
